# development > unspecified;protein > degradation > ubiquitin > ubiquitin;protein > degradation > ubiquitin;protein > synthesis

Organism: Chlamydomonas reinhardtii
Source: MapMan bin assignment (MapMan 3, JGI v5.5)

development > unspecified;protein > degradation > ubiquitin > ubiquitin;protein > degradation > ubiquitin;protein > synthesis > ribosomal protein (1):
CHLRE_08g382689v5

Parent bin: development > unspecified;protein > degradation > ubiquitin > ubiquitin;protein > degradation > ubiquitin;protein
Child terms with annotated genes: development > unspecified;protein > degradation > ubiquitin > ubiquitin;protein > degradation > ubiquitin;protein > synthesis > ribosomal protein (1)
